Sulfate activation for sulfonation

Organism: Capsella rubella
Source: Plant Reactome R-CRU-1119529; GO: 3'-phosphoadenosine 5'-phosphosulfate biosynthetic process (GO:0050428)

Inferred computationally, by protein orthology, from the curated rice pathway; names of forms and residue numbers follow that pathway's proteins.

Parent pathway: Inorganic nutrients metabolism

Steps:

(1) sulfate+ATP->diphosphate+adenosine 5'-phosphosulfate
ATP + SO4(2-) => APS + diphosphate
Location: plastid stroma
Catalysed by: sulfate adenylyltransferase, sulfate adenylyltransferase (ATP) activity (EC 2.7.7.4)
Where:
  SO4(2-) = sulfate
  APS = 5'-adenylyl sulfate(2-)
  sulfate adenylyltransferase = any of Homologues of sulfate adenylyltransferase (LOC_OS03G53230.1), Carubv10009002m
  Homologues of sulfate adenylyltransferase (LOC_OS03G53230.1) = any of Carubv10026314m, Carubv10004761m, Carubv10013627m

Genes (4): Carubv10004761m, Carubv10009002m, Carubv10013627m, Carubv10026314m